Organism: Galdieria sulphuraria
Source: MapMan bin assignment (Mercator4 X4, Ensembl Plants 39)

Genes assigned to this bin (1):
- Gasu_03610 (mitochondrial processing peptidase)

MapMan bin: Cellular respiration > oxidative phosphorylation > cytochrome c reductase complex > MPP-type peptidase component > alpha subunit
Identifier: 2.4.3.3.1
Parent bin: Cellular respiration > oxidative phosphorylation > cytochrome c reductase complex > MPP-type peptidase component
